L-lysine biosynthesis via DAP pathway in Alloalcanivorax dieselolei B5

Class: Amino-acid biosynthesis. Proteins placed by automatic annotation (unreviewed entries).

Sub-pathway: (S)-tetrahydrodipicolinate from L-aspartate
Step 1 of 4: aspartate kinase (EC 2.7.2.4). Genes: lysC (B5T_03096, K0CFD5)
  L-aspartate + ATP = 4-phospho-L-aspartate + ADP [RHEA:23776]
Step 2 of 4: aspartate-semialdehyde dehydrogenase (EC 1.2.1.11). Genes: asd-2 (B5T_02638, K0CE63)
  L-aspartate 4-semialdehyde + phosphate + NADP(+) = 4-phospho-L-aspartate + NADPH + H(+) [RHEA:24284]
Step 3 of 4: 4-hydroxy-tetrahydrodipicolinate synthase (EC 4.3.3.7). Genes: dapA (B5T_03215, K0CIA9)
  L-aspartate 4-semialdehyde + pyruvate = (2S,4S)-4-hydroxy-2,3,4,5-tetrahydrodipicolinate + H2O + H(+) [RHEA:34171]
Step 4 of 4: 4-hydroxy-tetrahydrodipicolinate reductase (EC 1.17.1.8). Genes: dapB (B5T_03871, K0CHP5)
  (S)-2,3,4,5-tetrahydrodipicolinate + NADP(+) + H2O = (2S,4S)-4-hydroxy-2,3,4,5-tetrahydrodipicolinate + NADPH + H(+) [RHEA:35331]
  (S)-2,3,4,5-tetrahydrodipicolinate + NAD(+) + H2O = (2S,4S)-4-hydroxy-2,3,4,5-tetrahydrodipicolinate + NADH + H(+) [RHEA:35323]

Sub-pathway: LL-2,6-diaminopimelate from (S)-tetrahydrodipicolinate (succinylase route)
Step 1 of 3: 2,3,4,5-tetrahydropyridine-2,6-dicarboxylate N-succinyltransferase (EC 2.3.1.117). Genes: dapD (B5T_01916, K0CF22)
  (S)-2,3,4,5-tetrahydrodipicolinate + succinyl-CoA + H2O = (S)-2-succinylamino-6-oxoheptanedioate + CoA [RHEA:17325]
Step 3 of 3: succinyl-diaminopimelate desuccinylase (EC 3.5.1.18). Genes: dapE (B5T_01915, K0CCF9)
  N-succinyl-(2S,6S)-2,6-diaminopimelate + H2O = (2S,6S)-2,6-diaminopimelate + succinate [RHEA:22608]

Sub-pathway: DL-2,6-diaminopimelate from LL-2,6-diaminopimelate
Step 1 of 1: diaminopimelate epimerase (EC 5.1.1.7). Genes: dapF (B5T_04031, K0CKQ8)
  (2S,6S)-2,6-diaminopimelate = meso-2,6-diaminopimelate [RHEA:15393]

Sub-pathway: L-lysine from DL-2,6-diaminopimelate
Step 1 of 1: diaminopimelate decarboxylase (EC 4.1.1.20). Genes: lysA (B5T_04026, K0CKQ3)
  meso-2,6-diaminopimelate + H(+) = L-lysine + CO2 [RHEA:15101]
